Propanoate degradation in Bermanella marisrubri

Class: Organic acid metabolism. Proteins placed by automatic annotation (unreviewed entries).

Member: methylisocitrate lyase (EC 4.1.3.30). Genes: prpB (RED65_03675, Q1N1E3)
  (2S,3R)-3-hydroxybutane-1,2,3-tricarboxylate = pyruvate + succinate [RHEA:16809]
